Organism: Gimesia alba. Proteins placed by automatic annotation (unreviewed entries).

Other members. Genes: treZ (Pan241w_26640, A0A517RFB7)

Pathway: trehalose biosynthesis (glycan biosynthesis) in Gimesia alba.
